Aminobenzoate degradation - Candidatus Nitrosacidococcus tergens
KEGG pathway ntg00627
Organism: Candidatus Nitrosacidococcus tergens (Prokaryotes > Bacteria > other Gammaproteobacteria > Nitrosacidococcus)
Derived from the reference map by orthology, which does not show that the pathway is active here.
Only part of this genome's gene assignments is listed here.
Class: Metabolism > Xenobiotics biodegradation and metabolism

## Reactions
Phenol => 4-Hydroxybenzoate. 4-Hydroxybenzoate <=> Phenol + CO2 (R01238, EC 4.1.1.61). Catalysed by flavin prenyltransferase: NSCAC_0331.
